# Protein biosynthesis > ribosome biogenesis > large ribosomal subunit (LSU) > LSU proteome > component RPL22

Organism: Spirodela polyrhiza
Source: MapMan bin assignment (PLAZA 5.0)

Genes assigned to this bin (4):
Spipo22G0013900, Spipo29G0000500, Spipo3G0033600, Spipo3G0033800

Identifier: 17.1.2.1.22
Parent bin: Protein biosynthesis > ribosome biogenesis > large ribosomal subunit (LSU) > LSU proteome
